IMP biosynthesis via de novo pathway in Scedosporium apiospermum

Class: Purine metabolism. Proteins placed by automatic annotation (unreviewed entries).

Sub-pathway: 5-amino-1-(5-phospho-D-ribosyl)imidazole from N(2)-formyl-N(1)-(5-phospho-D-ribosyl)glycinamide
Step 1 of 2: phosphoribosylformylglycinamidine synthase (EC 6.3.5.3). Genes: SAPIO_CDS6476 (A0A084G3Z7)
  N(2)-formyl-N(1)-(5-phospho-beta-D-ribosyl)glycinamide + L-glutamine + ATP + H2O = 2-formamido-N(1)-(5-O-phospho-beta-D-ribosyl)acetamidine + L-glutamate + ADP + phosphate + H(+) [RHEA:17129]

Sub-pathway: 5-amino-1-(5-phospho-D-ribosyl)imidazole-4-carboxylate from 5-amino-1-(5-phospho-D-ribosyl)imidazole (carboxylase route)
Step 1 of 1: phosphoribosylaminoimidazole carboxylase (EC 4.1.1.21). Genes: SAPIO_CDS5738 (A0A084G5A7)
  5-amino-1-(5-phospho-D-ribosyl)imidazole-4-carboxylate + H(+) = 5-amino-1-(5-phospho-beta-D-ribosyl)imidazole + CO2 [RHEA:10792]

Sub-pathway: IMP from 5-formamido-1-(5-phospho-D-ribosyl)imidazole-4-carboxamide
Step 1 of 1: IMP cyclohydrolase (EC 3.5.4.10); phosphoribosylaminoimidazolecarboxamide formyltransferase (EC 2.1.2.3). Genes: SAPIO_CDS3500 (A0A084GAX5)
  IMP + H2O = 5-formamido-1-(5-phospho-D-ribosyl)imidazole-4-carboxamide [RHEA:18445]
  (6R)-10-formyltetrahydrofolate + 5-amino-1-(5-phospho-beta-D-ribosyl)imidazole-4-carboxamide = 5-formamido-1-(5-phospho-D-ribosyl)imidazole-4-carboxamide + (6S)-5,6,7,8-tetrahydrofolate [RHEA:22192]

Sub-pathway: N(1)-(5-phospho-D-ribosyl)glycinamide from 5-phospho-alpha-D-ribose 1-diphosphate
Step 1 of 2: amidophosphoribosyltransferase (EC 2.4.2.14). Genes: SAPIO_CDS8860 (A0A084FXU2)
  5-phospho-beta-D-ribosylamine + L-glutamate + diphosphate = 5-phospho-alpha-D-ribose 1-diphosphate + L-glutamine + H2O [RHEA:14905]
